One subsystem of Gut microbiome atlas model msp_1199, a genome-scale metabolic model of unclassified Clostridiales 5 (metagenomic species pangenome msp_1199): 4 reactions.
The model file names no subsystems; reactions are grouped by the subsystem or pathway that their identifiers have in BiGG, VMH, KEGG or MetaCyc, so a group may be only a fragment of its pathway.

reaction | equation | compartment | EC | gene rule | PMID
Formate:NAD+ oxidoreductase | NAD + Formate → NADH + CO2 | cytosol | 1.2.1.2 | - | -
glycolaldehyde:NAD+ oxidoreductase | H2O + NAD + Glycolaldehyde → NADH + 2 H+ + Glycolate | cytosol | 1.2.1.21 | - | -
(S)-2-Hydroxy-acid:oxygen 2-oxidoreductase | O2 + Glycolate → H2O2 + Glyoxalate | cytosol | 1.1.3.15 | - | -
2-Phosphoglycolate phosphohydrolase | H2O + 2-Phosphoglycolate → Phosphate + H+ + Glycolate | cytosol | 3.1.3.18 | - | -

Subsystem: Glyoxylate and dicarboxylate metabolism